Hydrogen sulfide biosynthesis in Paracoccus aestuarii

Class: Sulfur metabolism. Proteins placed by automatic annotation (unreviewed entries).

Sub-pathway: sulfite from sulfate
Step 1 of 3: sulfate adenylyltransferase (EC 2.7.7.4); adenylyl-sulfate kinase (EC 2.7.1.25). Genes: cysC (D3P06_13125, A0A418ZU24)
  sulfate + ATP + H(+) = adenosine 5'-phosphosulfate + diphosphate [RHEA:18133]
  adenosine 5'-phosphosulfate + ATP = 3'-phosphoadenylyl sulfate + ADP + H(+) [RHEA:24152]
